Organism: Allium sativum
Source: MapMan bin assignment (PLAZA 5.0)

Genes assigned to this bin (3):
- Asa6G00237
- Asa1G02774
- Asa0G03072

MapMan bin: Carbohydrate metabolism > sucrose metabolism > biosynthesis > sucrose-phosphate synthase
Identifier: 3.1.2.7
Parent bin: Carbohydrate metabolism > sucrose metabolism > biosynthesis
